# Virion - Bacteriophage lambda - Kosakonia oryzendophytica
KEGG pathway koo03258
Organism: Kosakonia oryzendophytica (Prokaryotes > Bacteria > Enterobacteria > Kosakonia)
The steps and any description are KEGG's general ones. This genome's genes are matched to them by orthology.
Only part of this genome's gene assignments is listed here.
Class: Genetic Information Processing > Information processing in viruses

Genes
- O9K67_15660: phage tail protein [K26969]
